Reactions with no subsystem in Enterococcus gallinarum ERR2221347
Subsystem of AGORA2 Enterococcus gallinarum ERR2221347, a genome-scale metabolic model of Enterococcus gallinarum ERR2221347, version 2.01. It holds 13 reactions and 12 genes.

1. ATP synthase (four protons for one ATP) (ATPS4), EC 3.6.3.14
   ADP [cytosol] + 4 proton [extracellular space] + hydrogenphosphate [cytosol] -> ATP [cytosol] + Water [cytosol] + 3 proton [cytosol]
   Genes: ERR2221347.contigs.RAST.CDS.2440 and ERR2221347.contigs.RAST.CDS.2441 and unknown gene and ERR2221347.contigs.RAST.CDS.2438 and unknown gene and ERR2221347.contigs.RAST.CDS.2439 and ERR2221347.contigs.RAST.CDS.2437 and unknown genes

2. cytochrome oxidase bd (ubiquinol-8: 2 protons) (CYTBD), EC 1.10.3.14
   2 proton [cytosol] + 0.5 O2 [cytosol] + Ubiquinol-8 [cytosol] -> Water [cytosol] + 2 proton [extracellular space] + Ubiquinone-8 [cytosol]
   Genes: (ERR2221347.contigs.RAST.CDS.333 and ERR2221347.contigs.RAST.CDS.334) or (ERR2221347.contigs.RAST.CDS.336 and ERR2221347.contigs.RAST.CDS.335 and unknown genes

3. frdo (FRDO), EC 1.18.1.2
   Reduced ferredoxin + Nicotinamide adenine dinucleotide phosphate -> Oxidized ferredoxin + proton + Nicotinamide adenine dinucleotide phosphate - reduced  (cytosol)

4. hydrogen:ferredoxin oxidoreductase (HYD4), EC 1.12.7.2
   Reduced ferredoxin -> Oxidized ferredoxin + Hydrogen  (cytosol)

5. hydrogenase (ubiquinone-8: 2 protons) (HYD1), EC 1.12.99.6
   Hydrogen [cytosol] + 2 proton [cytosol] + Ubiquinone-8 [cytosol] -> 2 proton [extracellular space] + Ubiquinol-8 [cytosol]
   Genes: unknown genes and ERR2221347.contigs.RAST.CDS.333 and unknown genes

6. NADH dehydrogenase (ubiquinone-8 ) (NADH5), EC 1.6.5.3
   proton + Nicotinamide adenine dinucleotide - reduced + Ubiquinone-8 -> Nicotinamide adenine dinucleotide + Ubiquinol-8  (cytosol)
   Genes: ERR2221347.contigs.RAST.CDS.2975 or ERR2221347.contigs.RAST.CDS.339

7. NADH dehydrogenase (ubiquinone-8 & 3.5 protons) (NADH6), EC 1.6.5.3
   4.5 proton [cytosol] + Nicotinamide adenine dinucleotide - reduced [cytosol] + Ubiquinone-8 [cytosol] -> 3.5 proton [extracellular space] + Nicotinamide adenine dinucleotide [cytosol] + Ubiquinol-8 [cytosol]
   Genes: ERR2221347.contigs.RAST.CDS.689

8. NADH dehydrogenase (demethylmenaquinone-8 & 2.8 protons) (NADH8), EC 1.6.5.3
   2-Demethylmenaquinone 8 [cytosol] + 3.8 proton [cytosol] + Nicotinamide adenine dinucleotide - reduced [cytosol] -> 2-Demethylmenaquinol 8 [cytosol] + 2.8 proton [extracellular space] + Nicotinamide adenine dinucleotide [cytosol]
   Genes: ERR2221347.contigs.RAST.CDS.689

9. NADH dehydrogenase (demethylmenaquinone-8 & 0 protons) (NADH9), EC 1.6.5.3
   2-Demethylmenaquinone 8 + proton + Nicotinamide adenine dinucleotide - reduced -> 2-Demethylmenaquinol 8 + Nicotinamide adenine dinucleotide  (cytosol)
   Genes: ERR2221347.contigs.RAST.CDS.2975 or ERR2221347.contigs.RAST.CDS.339

10. cytochrome oxidase bd (menaquinol-8: 2 protons) (CYTBD2), EC 1.10.3.12
   2 proton [cytosol] + Menaquinol 8 [cytosol] + 0.5 O2 [cytosol] -> Water [cytosol] + 2 proton [extracellular space] + Menaquinone 8 [cytosol]
   Genes: ERR2221347.contigs.RAST.CDS.333 or ERR2221347.contigs.RAST.CDS.334

11. NADH dehydrogenase (menaquinone-8 & 0 protons) (NADH10), EC 1.6.5.3
   proton + Menaquinone 8 + Nicotinamide adenine dinucleotide - reduced -> Menaquinol 8 + Nicotinamide adenine dinucleotide  (cytosol)
   Genes: ERR2221347.contigs.RAST.CDS.339 or ERR2221347.contigs.RAST.CDS.2975

12. NADH dehydrogenase (menaquinone-8 & 2 protons) (NADH7), EC 1.6.5.3
   3 proton [cytosol] + Menaquinone 8 [cytosol] + Nicotinamide adenine dinucleotide - reduced [cytosol] -> 2 proton [extracellular space] + Menaquinol 8 [cytosol] + Nicotinamide adenine dinucleotide [cytosol]
   Genes: ERR2221347.contigs.RAST.CDS.689

13. bio1
   0.0030965 10-Formyltetrahydrofolate + 0.0030965 2-Demethylmenaquinone 8 + 0.0030965 5-Methyltetrahydrofolate + 0.0030965 acyl carrier protein + 0.025011 Peptidoglycan polymer (n subunits) + 0.0030965 Adenosylcobalamin + 0.42793 L-alanine + 0.0030965 S-Adenosyl-L-methionine + 0.2467 L-arginine + 0.20083 L-asparagine + 0.20083 L-aspartate + 40.1102 ATP + 0.0030965 calcium(2+) + 0.0030965 Chloride + 0.010648 cardiolipin (tetraoctadecanoyl, n-C18:0) + 0.010648 cardiolipin (14-methyl-hexadecanoyl, anteiso-C17) + 0.010648 cardiolipin (15-methyl-hexadecanoyl, iso-C17) + 0.0030965 Coenzyme A + 0.0030965 Co2+ + 0.084104 CTP + 0.0030965 Cu2+ + 0.076147 L-cysteine + 0.019004 dATP + 0.013041 dCTP + 0.013041 dGTP + DNA replication + 0.019004 dTTP + 0.0030965 Flavin adenine dinucleotide oxidized + 0.0030965 Fe2+ + 0.0030965 Fe3+ + 0.21909 L-glutamine + 0.21909 L-glutamate + 0.50987 Glycine + 0.001806 glycerol teichoic acid (n=45), linked, unsubstituted + 0.001806 glycerol teichoic acid (n=45), linked, D-ala substituted + 0.001806 glycerol teichoic acid (n=45), linked, glucose substituted + 0.0030965 Reduced glutathione + 0.13541 GTP + 35.5403 Water + 0.079264 L-histidine + 0.2418 L-isoleucine + 0.0030965 potassium + 0.37539 L-leucine + 0.28544 L-lysine + 0.1278 L-methionine + 0.0030965 magnesium + 0.0030965 Mn2+ + 0.0030965 Menaquinone 8 + 0.0030965 Nicotinamide adenine dinucleotide + 0.0030965 Nicotinamide adenine dinucleotide phosphate + 0.010648 phosphatidylethanolamine (dioctadecanoyl, n-C18:0) + 0.010648 Phosphatidylethanolamine (14-methyl-hexadecanoyl, anteiso-C17) + 0.010648 Phosphatidylethanolamine (15-methyl-hexadecanoyl, iso-C17) + 0.010648 Phosphatidylglycerol (dioctadecanoyl, n-C18:0) + 0.010648 Phosphatidylglycerol (14-methyl-hexadecanoyl, anteiso-C17) + 0.010648 Phosphatidylglycerol (15-methyl-hexadecanoyl, iso-C17) + 0.15452 L-phenylalanine + 0.0030965 Protoheme + 0.18435 L-proline + Protein biosynthesis + 0.0030965 Putrescine + 0.0030965 Pyridoxal 5-phosphate + 0.0030965 Ubiquinone-8 + 0.0030965 Riboflavin + RNA transcription + 0.17946 L-serine + 0.0030965 Siroheme + 0.0030965 sulfate + 0.0030965 Spermidine + 0.001885 minor teichoic acid (acetylgalactosamine glucose phosphate, n=30) + 0.0030965 5,6,7,8-Tetrahydrofolate + 0.0030965 Thiamine diphosphate + 0.21107 L-threonine + 0.047202 L-tryptophan + 0.12068 L-tyrosine + 0.025011 Undecaprenyl diphosphate + 0.090832 UTP + 0.35223 L-valine + 0.0030965 Zinc -> 0.025011 Peptidoglycan polymer (n-1 subunits) + 40 ADP + 0.0030965 apoprotein + Produced biomass + 0.0030965 Cobinamide + 0.0030965 5,6-Dimethylbenzimidazole + 40 proton + 39.9969 hydrogenphosphate + 0.48461 Diphosphate  (cytosol)

Genes: ERR2221347.contigs.RAST.CDS.2440, ERR2221347.contigs.RAST.CDS.2441, ERR2221347.contigs.RAST.CDS.2438, ERR2221347.contigs.RAST.CDS.2439, ERR2221347.contigs.RAST.CDS.2437, ERR2221347.contigs.RAST.CDS.333, ERR2221347.contigs.RAST.CDS.334, ERR2221347.contigs.RAST.CDS.336, ERR2221347.contigs.RAST.CDS.335, ERR2221347.contigs.RAST.CDS.339, ERR2221347.contigs.RAST.CDS.2975, ERR2221347.contigs.RAST.CDS.689